# Pentose and glucuronate interconversions - Acetobacter oryzoeni
KEGG pathway aoy00040
Organism: Acetobacter oryzoeni (Prokaryotes > Bacteria > Alphaproteobacteria > Acetobacter)
Derived from the reference map by orthology, which does not show that the pathway is active here.
Class: Metabolism > Carbohydrate metabolism

Reactions:
UDP-glucose <=> UDP-glucuronate. UDP-glucose + H2O + 2 NAD+ <=> UDP-glucuronate + 2 NADH + 2 H+ (R00286, EC 1.1.1.22). Catalysed by UDPglucose 6-dehydrogenase: EOV40_008370.
D-Glucose 1-phosphate => UDP-glucose. UTP + D-Glucose 1-phosphate <=> Diphosphate + UDP-glucose (R00289, EC 2.7.7.9). Catalysed by UTP--glucose-1-phosphate uridylyltransferase: galU (EOV40_005140).
D-Ribulose 5-phosphate <=> D-Xylulose 5-phosphate (R01529, EC 5.1.3.1). Catalysed by ribulose-phosphate 3-epimerase: EOV40_003935.
